# Cyanoamino acid metabolism - Halarcobacter bivalviorum
KEGG pathway hbv00460
Organism: Halarcobacter bivalviorum (Prokaryotes > Bacteria > Campylobacterota > Halarcobacter)
Derived from the reference map by orthology, which does not show that the pathway is active here.
Class: Metabolism > Metabolism of other amino acids

Reactions
  L-Asparagine => L-Aspartate. L-Asparagine + H2O <=> L-Aspartate + Ammonia (R00485, EC 3.5.1.1). Catalysed by L-asparaginase: ABIV_0745.
  Glycine <=> L-Serine. 5,10-Methylenetetrahydrofolate + Glycine + H2O <=> Tetrahydrofolate + L-Serine (R00945, EC 2.1.2.1). Catalysed by glycine hydroxymethyltransferase: glyA2 (ABIV_0644), glyA1 (ABIV_1786).
